Path2Models BMID000000142533: Biotin metabolism
Organism: Gloeocapsa sp. PCC 7428
15 reactions and 12 genes.
The model assigns no subsystems; reactions are grouped by the KEGG pathway of their KEGG reaction, so a group may be only a fragment of its pathway. Arrows are two-way because the pipeline did not curate directions.

1. Biotinyl-5'-AMP:apo-[carboxylase] ligase (AMP-forming), EC 6.3.4.10, 6.3.4.11, 6.3.4.15, 6.3.4.9
   H(+) + AMP + Holo-[carboxylase] ⇌ biotinyl-5'-AMP + Apo-[carboxylase]  (intracellular)
   Genes: Glo7428_1910

2. biotin:CoA ligase (AMP-forming), EC 6.2.1.11, 6.3.4.10, 6.3.4.11, 6.3.4.15, 6.3.4.9
   H(+) + ATP + biotin ⇌ diphosphate(3-) + biotinyl-5'-AMP  (intracellular)
   Genes: Glo7428_1910

3. dethiobiotin:sulfur sulfurtransferase, EC 2.8.1.6
   2 H(+) + dethiobiotin(1-) + 2 S-adenosyl-L-methionine + 2 e(-) + a sulfur acceptor ⇌ biotin + 2 5'-deoxyadenosine + 2 L-methionine zwitterion  (intracellular)
   Genes: Glo7428_0358

4. 7,8-Diaminononanoate:carbon-dioxide cyclo-ligase, EC 6.3.3.3
   3 H(+) + dethiobiotin(1-) + ADP + phosphate ⇌ 7,8-diaminononanoate cation + CO(2) + ATP  (intracellular)
   Genes: Glo7428_4721

5. 6-Carboxyhexanoyl-CoA:L-alanine C-carboxyhexanoyltransferase (decarboxylating), EC 2.3.1.47
   H(+) + L-alanine zwitterion + pimeloyl-CoA(5-) ⇌ 8-amino-7-oxononanoic acid zwitterion + CoA + CO(2)  (intracellular)
   Genes: Glo7428_2852

6. S-Adenosyl-L-methionine:8-amino-7-oxononanoate aminotransferase, EC 2.6.1.62
   8-amino-7-oxononanoic acid zwitterion + S-adenosyl-L-methionine ⇌ 7,8-diaminononanoate cation + S-adenosyl-4-methylthio-2-oxobutanoate  (intracellular)
   Genes: Glo7428_0359

7. RXN-11484.c, EC 2.3.1.47
   8-amino-7-oxononanoic acid zwitterion + CO(2) + holo-[acyl-carrier protein] ⇌ Pimelyl-[acyl-carrier protein] + L-alanine zwitterion  (intracellular)
   Genes: Glo7428_2852

8. glutaryl-[acp]-methyl-ester:malonyl-[acyl-carrier protein] C-acyltransferase (decarboxylating), EC 2.3.1.179, 2.3.1.41
   CO(2) + holo-[acyl-carrier protein] + 3-Ketopimeloyl-[acp] methyl ester ⇌ carboxyacetyl-[acyl-carrier protein] + Glutaryl-[acp] methyl ester  (intracellular)
   Genes: Glo7428_1372 or Glo7428_2232

9. glutaryl-[acp]-methyl-ester:NADP+ oxidoreductase, EC 1.3.1.10
   H(+) + NADPH + Enoylglutaryl-[acp] methyl ester ⇌ NADP(+) + Glutaryl-[acp] methyl ester  (intracellular)
   Genes: Glo7428_2211

10. 3-hydroxyglutaryl-[acp]-methyl-ester:NADP+ oxidoreductase, EC 1.1.1.100
   H(+) + NADPH + 3-Ketoglutaryl-[acp] methyl ester ⇌ NADP(+) + 3-Hydroxyglutaryl-[acp] methyl ester  (intracellular)
   Genes: Glo7428_0237 or Glo7428_2986 or Glo7428_3949

11. 3-hydroxyglutaryl-[acp]-methyl-ester hydro-lyase, EC 4.2.1.59
   H2O + Enoylglutaryl-[acp] methyl ester ⇌ 3-Hydroxyglutaryl-[acp] methyl ester  (intracellular)
   Genes: Glo7428_2552

12. 3-hydroxypimeloyl-[acp]-methyl-ester:NADP+ oxidoreductase, EC 1.1.1.100
   H(+) + NADPH + 3-Ketopimeloyl-[acp] methyl ester ⇌ NADP(+) + 3-Hydroxypimeloyl-[acp] methyl ester  (intracellular)
   Genes: Glo7428_0237 or Glo7428_2986 or Glo7428_3949

13. 3-hydroxypimeloyl-[acp]-methyl-ester hydro-lyase, EC 4.2.1.59
   H2O + Enoylpimeloyl-[acp] methyl ester ⇌ 3-Hydroxypimeloyl-[acp] methyl ester  (intracellular)
   Genes: Glo7428_2552

14. pimelyl-[acyl-carrier protein]-methyl-ester:NADP+ oxidoreductase, EC 1.3.1.10
   H(+) + NADPH + Enoylpimeloyl-[acp] methyl ester ⇌ Pimelyl-[acyl-carrier protein] methyl ester + NADP(+)  (intracellular)
   Genes: Glo7428_2211

15. malonyl-[acyl-carrier protein]-methyl-ester:malonyl-[acyl-carrier protein] C-acyltransferase, EC 2.3.1.179, 2.3.1.41
   CO(2) + holo-[acyl-carrier protein] + 3-Ketoglutaryl-[acp] methyl ester ⇌ carboxyacetyl-[acyl-carrier protein] + Malonyl-[acp] methyl ester  (intracellular)
   Genes: Glo7428_1372 or Glo7428_2232